# Toluene degradation - Acidovorax facilis
KEGG pathway afac00623
Organism: Acidovorax facilis (Prokaryotes > Bacteria > Betaproteobacteria > Acidovorax)
Derived from the reference map by orthology, which does not show that the pathway is active here.
Only part of this genome's gene assignments is listed here.
Class: Metabolism > Xenobiotics biodegradation and metabolism

Reactions
* Benzaldehyde => Benzoate. Benzaldehyde + NAD+ + H2O <=> Benzoate + NADH + H+ (R01419, EC 1.2.1.28). Catalysed by benzaldehyde dehydrogenase (NAD): ACN9MJ_08005, ACN9MJ_09050.
* 3-Hydroxybenzaldehyde => 3-Hydroxybenzoate. 3-Hydroxybenzaldehyde + NAD+ + H2O <=> 3-Hydroxybenzoate + NADH + H+ (R07667, EC 1.2.1.28). Catalysed by benzaldehyde dehydrogenase (NAD): ACN9MJ_08005, ACN9MJ_09050.
* 4-Hydroxybenzaldehyde => 4-Hydroxybenzoate. 4-Hydroxybenzaldehyde + NAD+ + H2O <=> 4-Hydroxybenzoate + NADH + H+ (R01293, EC 1.2.1.28). Catalysed by benzaldehyde dehydrogenase (NAD): ACN9MJ_08005, ACN9MJ_09050.
